Organism: Pisum sativum
Source: MapMan bin assignment (PLAZA 5.0)

Genes assigned to this bin (8):
Psat0s5863g0080, Psat0s9359g0040, Psat5g278520, Psat3g154360, Psat0s5863g0040, Psat1g067400, Psat3g154320, Psat5g164760

MapMan bin: Cell cycle organisation > mitosis and meiosis > sister chromatid separation > cohesin loading > SCC2-SCC4 adherin complex > adherin (SCC2)
Identifier: 13.3.4.2.1.1
Parent bin: Cell cycle organisation > mitosis and meiosis > sister chromatid separation > cohesin loading > SCC2-SCC4 adherin complex
